Organism: Candidatus Protofrankia datiscae. Proteins placed by automatic annotation (unreviewed entries).

Sub-pathway: isopentenyl diphosphate from 1-deoxy-D-xylulose 5-phosphate
Step 1 of 6: 1-deoxy-D-xylulose-5-phosphate reductoisomerase (EC 1.1.1.267). Genes: dxr (FsymDg_3655, F8AVM1)
  2-C-methyl-D-erythritol 4-phosphate + NADP(+) = 1-deoxy-D-xylulose 5-phosphate + NADPH + H(+) [RHEA:13717]
Step 2 of 6: 2-C-methyl-D-erythritol 4-phosphate cytidylyltransferase (EC 2.7.7.60). Genes: ispD (FsymDg_4279, F8AXW7)
  2-C-methyl-D-erythritol 4-phosphate + CTP + H(+) = 4-CDP-2-C-methyl-D-erythritol + diphosphate [RHEA:13429]
Step 3 of 6: 4-(cytidine 5'-diphospho)-2-C-methyl-D-erythritol kinase (EC 2.7.1.148). Genes: ispE (FsymDg_0738, F8AVR9)
  4-CDP-2-C-methyl-D-erythritol + ATP = 4-CDP-2-C-methyl-D-erythritol 2-phosphate + ADP + H(+) [RHEA:18437]
Step 4 of 6: 2-C-methyl-D-erythritol 2,4-cyclodiphosphate synthase (EC 4.6.1.12). Genes: ispF (FsymDg_4278, F8AXW6)
  4-CDP-2-C-methyl-D-erythritol 2-phosphate = 2-C-methyl-D-erythritol 2,4-cyclic diphosphate + CMP [RHEA:23864]
Step 5 of 6: (E)-4-hydroxy-3-methylbut-2-enyl-diphosphate synthase (flavodoxin) (EC 1.17.7.3). Genes: ispG (FsymDg_3653, F8AVM0)
  (2E)-4-hydroxy-3-methylbut-2-enyl diphosphate + oxidized [flavodoxin] + H2O + 2 H(+) = 2-C-methyl-D-erythritol 2,4-cyclic diphosphate + reduced [flavodoxin] [RHEA:43604]
Step 6 of 6: 4-hydroxy-3-methylbut-2-enyl diphosphate reductase (EC 1.17.7.4). Genes: ispH (FsymDg_0815, F8AWC7), ispH (FsymDg_1171, F8AZJ2)
  dimethylallyl diphosphate + 2 oxidized [2Fe-2S]-[ferredoxin] + H2O = (2E)-4-hydroxy-3-methylbut-2-enyl diphosphate + 2 reduced [2Fe-2S]-[ferredoxin] + 2 H(+) [RHEA:24825]
  isopentenyl diphosphate + 2 oxidized [2Fe-2S]-[ferredoxin] + H2O = (2E)-4-hydroxy-3-methylbut-2-enyl diphosphate + 2 reduced [2Fe-2S]-[ferredoxin] + 2 H(+) [RHEA:24488]

Pathway: isopentenyl diphosphate biosynthesis via DXP pathway (isoprenoid biosynthesis) in Candidatus Protofrankia datiscae.
